Entner-Doudoroff pathway in Mesorhizobium loti

Class: Carbohydrate metabolism. Proteins placed by automatic annotation (unreviewed entries).

Member: phosphogluconate dehydratase (EC 4.2.1.12). Genes: edd (AU467_02925, A0A101KUP0), edd (C8D77_11127, A0A8E2W7Z9)
  6-phospho-D-gluconate = 2-dehydro-3-deoxy-6-phospho-D-gluconate + H2O [RHEA:17277]
